L-tryptophan degradation via kynurenine pathway in Morchella conica CCBAS932

Class: Amino-acid degradation. Proteins placed by automatic annotation (unreviewed entries).

Sub-pathway: L-kynurenine from L-tryptophan
Step 2 of 2: arylformamidase (EC 3.5.1.9). Genes: P167DRAFT_533601 (A0A3N4LAI7)
  N-formyl-L-kynurenine + H2O = L-kynurenine + formate + H(+) [RHEA:13009]
